# Nucleotide metabolism

Organism: Davidia involucrata
Source: MapMan bin assignment (PLAZA 5.0)

Nucleotide metabolism > purines (82):
Dinv10579, Dinv13160, Dinv10578, Dinv38476, Dinv29601, Dinv07547, Dinv01965, Dinv05242, Dinv11151, Dinv36267, Dinv41783, Dinv08587, Dinv18011, Dinv13679, Dinv37635, Dinv11109, Dinv42465, Dinv33355, Dinv40466, Dinv33099, Dinv28876, Dinv31377, Dinv36086, Dinv39232, Dinv22888,
Dinv38342, Dinv41989, Dinv44449, Dinv31666, Dinv32103, Dinv21829, Dinv36423, Dinv42277, Dinv18066, Dinv35767, Dinv01713, Dinv18980, Dinv08631, Dinv17756, Dinv10982, Dinv43194, Dinv21609, Dinv04867, Dinv29906, Dinv23445, Dinv24128, Dinv30613, Dinv02919, Dinv41024, Dinv13961,
Dinv31307, Dinv24948, Dinv10071, Dinv35694, Dinv39114, Dinv17816, Dinv34429, Dinv19422, Dinv43994, Dinv44826, Dinv40467, Dinv20993, Dinv10546, Dinv13869, Dinv27997, Dinv38368, Dinv20950, Dinv11567, Dinv44470, Dinv04862, Dinv05722, Dinv06747, Dinv20033, Dinv13837, Dinv38475,
Dinv42649, Dinv10072, Dinv01666, Dinv40235, Dinv25321, Dinv44966, Dinv16648

Nucleotide metabolism > pyrimidines (43):
- Dinv03447
- Dinv03812
- Dinv04937
- Dinv05184
- Dinv05289
- Dinv05998
- Dinv06042
- Dinv09929
- Dinv10068
- Dinv10367
- Dinv11326
- Dinv12250
- Dinv15025
- Dinv15449
- Dinv17644
- Dinv21872
- Dinv21968
- Dinv22149
- Dinv22241
- Dinv22963
- Dinv24147
- Dinv24321
- Dinv25296
- Dinv25387
- Dinv25667
- Dinv28552
- Dinv32034
- Dinv32123
- Dinv32642
- Dinv32798
- Dinv33419
- Dinv35444
- Dinv35555
- Dinv36161
- Dinv36756
- Dinv37132
- Dinv40788
- Dinv40890
- Dinv42087
- Dinv42311
- Dinv42445
- Dinv43580
- Dinv44007

Nucleotide metabolism > deoxynucleotides (28):
Dinv02585 Dinv02923 Dinv04465 Dinv05840 Dinv07854 Dinv11173 Dinv15303 Dinv19450 Dinv23146 Dinv23147 Dinv23496 Dinv24862 Dinv25658 Dinv27202 Dinv33373 Dinv34544 Dinv35057 Dinv36073 Dinv36113 Dinv37527 Dinv38380 Dinv38464 Dinv38827 Dinv39448 Dinv41052
Dinv41735 Dinv44049 Dinv44475

Identifier: 6
Child terms with annotated genes: Nucleotide metabolism > purines (82); Nucleotide metabolism > pyrimidines (43); Nucleotide metabolism > deoxynucleotides (28)
